# Protein homeostasis > ubiquitin-proteasome system > N-degron pathways > Arg/N-degron pathway > Arg/N-recognin activities > type-II-residues E3 ubiquitin ligase (PRT1)

Organism: Amborella trichopoda
Source: MapMan bin assignment (PLAZA 5.0)

Genes assigned to this bin (1):
- ATR0736G227

Identifier: 19.2.1.2.2.2
Parent bin: Protein homeostasis > ubiquitin-proteasome system > N-degron pathways > Arg/N-degron pathway > Arg/N-recognin activities
